A KEGG organism pathway
Organism: Acholeplasma hippikon (Prokaryotes > Bacteria > Mycoplasmatota > Acholeplasma)
Projected from a reference pathway through KEGG orthologs, so not all of it need apply to this organism.
Only part of this genome's gene assignments is listed here.

## Genes
rpoA (NCTC10172_00979): DNA-directed RNA polymerase subunit alpha [K03040; EC 2.7.7.6]
rpoB (NCTC10172_00939): DNA-directed RNA polymerase subunit beta [K03043; EC 2.7.7.6]
rpoC (NCTC10172_00938): DNA-directed RNA polymerase subunit beta' [K03046; EC 2.7.7.6]
rpoZ (NCTC10172_00746): DNA-directed RNA polymerase subunit omega [K03060; EC 2.7.7.6]

Name of this pathway: RNA polymerase - Acholeplasma hippikon
KEGG pathway ahk03020
Class: Genetic Information Processing > Transcription
